DTTP biosynthesis in Vidua macroura

Class: Pyrimidine metabolism. Proteins placed by automatic annotation (unreviewed entries).

Member: thymidylate synthase (EC 2.1.1.45). Genes: Tyms (VIDMAC_R01014, A0A852EMG5)
  dUMP + (6R)-5,10-methylene-5,6,7,8-tetrahydrofolate = 7,8-dihydrofolate + dTMP [RHEA:12104]
